EMBL GEMs Polynucleobacter necessarius STIR1: Cofactor and Prosthetic Group Biosynthesis
Organism: Polynucleobacter necessarius STIR1
92 reactions and 67 genes.
The model file names no subsystems; reactions are grouped by the subsystem or pathway that their identifiers have in BiGG, VMH, KEGG or MetaCyc, so a group may be only a fragment of its pathway.

1. 4-aminobenzoate synthase, EC 4.1.3.38
   4-amino-4-deoxychorismate -> 4-Aminobenzoate + H+ + Pyruvate  (cytosol)
   Genes: WP_012357845.1

2. 1-deoxy-D-xylulose 5-phosphate synthase, EC 2.2.1.7
   Glyceraldehyde 3-phosphate + H+ + Pyruvate -> CO2 + 1-deoxy-D-xylulose 5-phosphate  (cytosol)
   Genes: WP_012358282.1

3. 1-deoxy-D-xylulose reductoisomerase, EC 1.1.1.267
   1-deoxy-D-xylulose 5-phosphate + H+ + NADPH -> 2-C-methyl-D-erythritol 4-phosphate + NADP+  (cytosol)
   Genes: WP_012357543.1

4. 2-C-methyl-D-erythritol 4-phosphate cytidylyltransferase, EC 2.7.7.60
   2-C-methyl-D-erythritol 4-phosphate + CTP + H+ -> 4-(cytidine 5'-diphospho)-2-C-methyl-D-erythritol + Diphosphate  (cytosol)
   Genes: WP_012357873.1

5. 4-(cytidine 5'-diphospho)-2-C-methyl-D-erythritol kinase, EC 2.7.1.148
   4-(cytidine 5'-diphospho)-2-C-methyl-D-erythritol + ATP -> 2-phospho-4-(cytidine 5'-diphospho)-2-C-methyl-D-erythritol + ADP + H+  (cytosol)
   Genes: WP_012358456.1

6. 2-C-methyl-D-erythritol 2,4-cyclodiphosphate synthase, EC 4.6.1.12
   2-phospho-4-(cytidine 5'-diphospho)-2-C-methyl-D-erythritol -> 2-C-methyl-D-erythritol 2,4-cyclodiphosphate + CMP  (cytosol)
   Genes: WP_012357872.1

7. 2C-methyl-D-erythritol 2,4 cyclodiphosphate dehydratase
   2-C-methyl-D-erythritol 2,4-cyclodiphosphate + NADH -> 1-hydroxy-2-methyl-2-(E)-butenyl 4-diphosphate + H2O + NAD+  (cytosol)
   Genes: WP_012357668.1

8. 1-hydroxy-2-methyl-2-(E)-butenyl 4-diphosphate reductase (dmpp), EC 1.17.1.2
   H+ + 1-hydroxy-2-methyl-2-(E)-butenyl 4-diphosphate + NADH -> Dimethylallyl diphosphate + H2O + NAD+  (cytosol)
   Genes: WP_012358190.1 or WP_012358305.1

9. Dimethylallyltranstransferase, EC 2.5.1.1
   Dimethylallyl diphosphate + Isopentenyl diphosphate -> Geranyl diphosphate + Diphosphate  (cytosol)
   Genes: WP_012358283.1

10. Geranyltranstransferase, EC 2.5.1.10
   Geranyl diphosphate + Isopentenyl diphosphate -> Farnesyl diphosphate + Diphosphate  (cytosol)
   Genes: WP_012358283.1

11. Heme O synthase, EC 2.5.1.-
   Farnesyl diphosphate + H2O + Protoheme -> Heme O + Diphosphate  (cytosol)
   Genes: WP_012358468.1

12. Octaprenyl pyrophosphate synthase, EC 2.5.1.90
   Farnesyl diphosphate + 5 Isopentenyl diphosphate -> All-trans-Octaprenyl diphosphate + 5 Diphosphate  (cytosol)
   Genes: WP_012357276.1

13. 1,4-dihydroxy-2-naphthoate octaprenyltransferase, EC 2.5.1.74
   1,4-Dihydroxy-2-naphthoate + H+ + All-trans-Octaprenyl diphosphate -> 2-Demethylmenaquinol 8 + CO2 + Diphosphate  (cytosol)

14. S-adenosylmethione:2-demthylmenaquinole methyltransferase (menaquinone 8), EC 2.1.1.163
   2-Demethylmenaquinol 8 + S-Adenosyl-L-methionine -> S-Adenosyl-L-homocysteine + H+ + Menaquinol 8  (cytosol)
   Genes: WP_012358435.1

15. Hydroxybenzoate octaprenyltransferase, EC 2.5.1.39
   4-Hydroxybenzoate + All-trans-Octaprenyl diphosphate -> 3-Octaprenyl-4-hydroxybenzoate + Diphosphate  (cytosol)
   Genes: WP_012358351.1

16. Octaprenyl-hydroxybenzoate decarboxylase, EC 4.1.1.98
   3-Octaprenyl-4-hydroxybenzoate + H+ -> 2-Octaprenylphenol + CO2  (cytosol)

17. 2-Octaprenylphenol hydroxylase
   2-Octaprenylphenol + 0.5 O2 -> 2-Octaprenyl-6-hydroxyphenol  (cytosol)
   Genes: WP_012358432.1

18. Undecaprenyl diphosphate synthase, EC 2.5.1, 2.5.1.31, 2.5.1.
   Farnesyl diphosphate + 8 Isopentenyl diphosphate -> 8 Diphosphate + Undecaprenyl diphosphate  (cytosol)
   Genes: WP_012357541.1

19. 1-hydroxy-2-methyl-2-(E)-butenyl 4-diphosphate reductase (ipdp), EC 1.17.1.2
   H+ + 1-hydroxy-2-methyl-2-(E)-butenyl 4-diphosphate + NADH -> H2O + Isopentenyl diphosphate + NAD+  (cytosol)
   Genes: WP_012358190.1 or WP_012358305.1

20. L-aspartate oxidase
   L-Aspartate + Ubiquinone-8 -> H+ + Iminoaspartate + Ubiquinol-8  (cytosol)
   Genes: WP_012357751.1

21. Quinolinate synthase, EC 2.5.1.72
   Dihydroxyacetone phosphate + Iminoaspartate -> 2 H2O + Phosphate + Quinolinate  (cytosol)
   Genes: WP_012357753.1

22. Nicotinate-nucleotide diphosphorylase (carboxylating), EC 2.4.2.19
   2 H+ + 5-Phospho-alpha-D-ribose 1-diphosphate + Quinolinate -> CO2 + Nicotinate D-ribonucleotide + Diphosphate  (cytosol)
   Genes: WP_012357752.1

23. L-aspartate oxidase
   L-Aspartate + Menaquinone 8 -> H+ + Iminoaspartate + Menaquinol 8  (cytosol)
   Genes: WP_012357751.1

24. L-aspartate oxidase, EC 1.5.99
   L-Aspartate + Fumarate -> H+ + Iminoaspartate + Succinate  (cytosol)
   Genes: WP_012357751.1

25. L-aspartate oxidase, EC 1.4.3.16
   L-Aspartate + O2 -> H+ + Hydrogen peroxide + Iminoaspartate  (cytosol)
   Genes: WP_012357751.1

26. Biotin synthase, EC 2.8.1.6
   Dethiobiotin + 2 Sulfur <-> Biotin + Hydrogen sulfide  (cytosol)

27. Chorismate pyruvate lyase, EC 4.1.3.40
   Chorismate -> 4-Hydroxybenzoate + Pyruvate  (cytosol)

28. 3,4-Dihydroxy-2-butanone-4-phosphate synthase, EC 4.1.99.12
   D-Ribulose 5-phosphate -> 3,4-dihydroxy-2-butanone 4-phosphate + Formate + H+  (cytosol)
   Genes: WP_012357352.1

29. Riboflavin synthase, EC 2.5.1.78
   4-(1-D-Ribitylamino)-5-aminouracil + 3,4-dihydroxy-2-butanone 4-phosphate -> 6,7-Dimethyl-8-(1-D-ribityl)lumazine + 2 H2O + Phosphate  (cytosol)
   Genes: WP_012357351.1

30. Riboflavin synthase, EC 2.5.1.9
   2 6,7-Dimethyl-8-(1-D-ribityl)lumazine -> 4-(1-D-Ribitylamino)-5-aminouracil + Riboflavin  (cytosol)
   Genes: WP_012357359.1

31. Riboflavin kinase, EC 2.7.1.26
   ATP + Riboflavin -> ADP + FMN + H+  (cytosol)

32. FMN adenylyltransferase, EC 2.7.7.2
   ATP + FMN + H+ -> FAD + Diphosphate  (cytosol)

33. FMN reductase, EC 1.5.1.42
   FMN + H+ + NADH -> Reduced FMN + NAD+  (cytosol)
   Genes: WP_081429524.1

34. Dihydrofolate synthase, EC 6.3.2.17
   ATP + Dihydropteroate + L-Glutamate -> ADP + 7,8-Dihydrofolate + H+ + Phosphate  (cytosol)
   Genes: WP_081429582.1

35. Dihydrofolate reductase, EC 1.5.1.3
   7,8-Dihydrofolate + H+ + NADPH <-> NADP+ + 5,6,7,8-Tetrahydrofolate  (cytosol)
   Genes: WP_012357434.1

36. 1,4-dihydroxy-2-napthoyl-CoA synthase
   H+ + O-Succinylbenzoyl-CoA -> 1,4-dihydroxy-2-napthoyl-CoA + H2O  (cytosol)

37. 1,4-dihydroxy-2-napthoyl-CoA thioesterase
   1,4-dihydroxy-2-napthoyl-CoA + H2O -> CoA + 1,4-Dihydroxy-2-naphthoate + H+  (cytosol)
   Genes: WP_012357626.1

38. Erythrose 4-phosphate dehydrogenase, EC 1.2.1.72
   D-Erythrose 4-phosphate + H2O + NAD+ <-> 4-Phospho-D-erythronate + 2 H+ + NADH  (cytosol)
   Genes: WP_012357312.1

39. Erythronate 4-phosphate (4per) dehydrogenase, EC 1.1.1.290
   4-Phospho-D-erythronate + NAD+ <-> H+ + NADH + 2-Oxo-3-hydroxy-4-phosphobutanoate  (cytosol)

40. O-Phospho-4-hydroxy-L-threonine:2-oxoglutarate aminotransferase, EC 2.6.1.52
   L-Glutamate + 2-Oxo-3-hydroxy-4-phosphobutanoate <-> 2-Oxoglutarate + O-Phospho-4-hydroxy-L-threonine  (cytosol)
   Genes: WP_012358196.1

41. GDP diphosphokinase, EC 2.7.6.5
   ATP + GDP -> AMP + H+ + Guanosine 3',5'-bis(diphosphate)  (cytosol)
   Genes: WP_012357769.1 or WP_012357956.1

42. Guanosine-3',5'-bis(diphosphate) 3'-diphosphatase, EC 3.1.7.2
   H2O + Guanosine 3',5'-bis(diphosphate) -> GDP + Diphosphate  (cytosol)
   Genes: WP_012357769.1

43. Glutathione oxidoreductase, EC 1.8.1.7
   Oxidized glutathione + H+ + NADPH <-> 2 Reduced glutathione + NADP+  (cytosol)

44. GTP cyclohydrolase I, EC 3.5.4.16
   GTP + H2O -> 2-Amino-4-hydroxy-6-(erythro-1,2,3-trihydroxypropyl)dihydropteridine triphosphate + Formate + H+  (cytosol)
   Genes: WP_012358281.1

45. Dihydroneopterin triphosphate pyrophosphatase, EC 3.6.1.67
   2-Amino-4-hydroxy-6-(erythro-1,2,3-trihydroxypropyl)dihydropteridine triphosphate + H2O -> Dihydroneopterin monophosphate + H+ + Diphosphate  (cytosol)
   Genes: WP_012357266.1 or WP_012357281.1 or WP_012358148.1 or WP_012358238.1 or WP_012358429.1

46. Dihydroneopterin monophosphate dephosphorylase, EC 3.6.1.-
   Dihydroneopterin monophosphate + H2O -> Dihydroneopterin + Phosphate  (cytosol)
   Genes: WP_012357281.1 or WP_012358148.1 or WP_012358238.1

47. GTP cyclohydrolase II (25drapp), EC 3.5.4.25
   GTP + 3 H2O -> 2,5-Diamino-6-(ribosylamino)-4-(3H)-pyrimidinone 5'-phosphate + Formate + 2 H+ + Diphosphate  (cytosol)
   Genes: WP_012357352.1

48. Diaminohydroxyphosphoribosylaminopryrimidine deaminase (25drapp), EC 3.5.4.26
   2,5-Diamino-6-(ribosylamino)-4-(3H)-pyrimidinone 5'-phosphate + H+ + H2O -> 5-Amino-6-(5'-phosphoribosylamino)uracil + Ammonium  (cytosol)
   Genes: WP_012357358.1

49. 5-amino-6-(5-phosphoribosylamino)uracil reductase, EC 1.1.1.193
   5-Amino-6-(5'-phosphoribosylamino)uracil + H+ + NADPH -> 5-Amino-6-(5'-phosphoribitylamino)uracil + NADP+  (cytosol)
   Genes: WP_012357358.1

50. Pyrimidine phosphatase, EC 3.1.3.-
   5-Amino-6-(5'-phosphoribitylamino)uracil + H2O -> 4-(1-D-Ribitylamino)-5-aminouracil + Phosphate  (cytosol)

51. GTP diphosphokinase, EC 2.7.6.5
   ATP + GTP -> AMP + Guanosine 3'-diphosphate 5'-triphosphate + H+  (cytosol)
   Genes: WP_012357956.1

52. Guanosine 3'-diphosphate 5'-triphosphate 3'-diphosphatase, EC 3.1.7.2
   Guanosine 3'-diphosphate 5'-triphosphate + H2O -> GTP + Diphosphate  (cytosol)
   Genes: WP_012357769.1

53. Lipoyl(octanoyl) transferase
   H+ + Octanoyl-ACP (n-C8:0ACP) -> Acyl carrier protein + Octanoate (protein bound)  (cytosol)
   Genes: WP_012358498.1

54. Lipoate synthase
   [4Fe-4S] iron-sulfur cluster + 2 S-Adenosyl-L-methionine + H+ + NAD+ + Octanoate (protein bound) -> [2Fe-2S] iron-sulfur cluster + 2 5'-Deoxyadenosine + 2 Fe2+ + Lipoate (protein bound) + 2 L-Methionine + NADH  (cytosol)
   Genes: WP_012358497.1

55. Biotin synthase
   [2Fe-2S] iron-sulfur cluster + S-Adenosyl-L-methionine + Dethiobiotin -> [2Fe-1S] desulfurated iron-sulfur cluster + Biotin + 5'-Deoxyadenosine + H+ + L-Methionine  (cytosol)

56. ISC [2Fe-2S] regeneration
   [2Fe-1S] desulfurated iron-sulfur cluster + IscS with bound sulfur + IscU scaffold protein -> 4 H+ + IscS sulfur acceptor protein + IscU with bound [2Fe-2S] cluster  (cytosol)
   Genes: WP_012357503.1 and WP_012357504.1

57. ISC Cysteine desulfuration
   L-Cysteine + IscS sulfur acceptor protein -> L-Alanine + IscS with bound sulfur  (cytosol)
   Genes: WP_012357503.1

58. Alanine transaminase
   L-Alanine + Pyridoxal 5'-phosphate -> Pyridoxamine 5'-phosphate + Pyruvate  (cytosol)
   Genes: WP_012357367.1

59. Hypothetical enyme, EC 3.1.3.74
   H2O + Pyridoxamine 5'-phosphate -> Phosphate + Pyridoxamine  (cytosol)

60. Pyridoxamine kinase, EC 2.7.1.35
   ATP + Pyridoxamine -> ADP + H+ + Pyridoxamine 5'-phosphate  (cytosol)

61. Pyridoxamine 5'-phosphate oxidase, EC 1.4.3.5
   H2O + O2 + Pyridoxamine 5'-phosphate -> Hydrogen peroxide + Ammonium + Pyridoxal 5'-phosphate  (cytosol)

62. D-alanine transaminase
   D-Alanine + Pyridoxal 5'-phosphate -> Pyridoxamine 5'-phosphate + Pyruvate  (cytosol)
   Genes: WP_012357367.1

63. ISC [2Fe-2S] Synthesis II
   FADH2 + 2 Fe2+ + 2 IscS with bound sulfur + IscU with bound [2Fe-2S] cluster -> FAD + 6 H+ + 2 IscS sulfur acceptor protein + IscU with two bound [2Fe-2S] clusters  (cytosol)
   Genes: WP_012357179.1 and WP_012357503.1 and WP_012357504.1

64. ISC [4Fe-4S] Reduction
   FADH2 + 2 H+ + IscU with two bound [2Fe-2S] clusters -> FAD + IscU with bound [4Fe-4S] cluster  (cytosol)
   Genes: WP_012357504.1

65. ISC [4Fe-4S] Transfer
   4 H+ + IscU with bound [4Fe-4S] cluster -> [4Fe-4S] iron-sulfur cluster + IscU scaffold protein  (cytosol)
   Genes: WP_012357504.1 and WP_012357505.1

66. ISC [2Fe-2S] Transfer
   4 H+ + IscU with bound [2Fe-2S] cluster -> [2Fe-2S] iron-sulfur cluster + IscU scaffold protein  (cytosol)
   Genes: WP_012357504.1 and WP_012357505.1

67. 5'-deoxyadenosine nuclosidase
   5'-Deoxyadenosine + H2O -> 5'-deoxyribose + Adenine  (cytosol)

68. Ferrochelatase, EC 4.99.1.1
   Fe2+ + Protoporphyrin -> 2 H+ + Protoheme  (cytosol)
   Genes: WP_012358338.1

69. 3-methyl-2-oxobutanoate hydroxymethyltransferase, EC 2.1.2.11
   3-Methyl-2-oxobutanoate + H2O + 5,10-Methylenetetrahydrofolate -> 2-Dehydropantoate + 5,6,7,8-Tetrahydrofolate  (cytosol)
   Genes: WP_012358334.1

70. 2-dehydropantoate 2-reductase, EC 1.1.1.169
   2-Dehydropantoate + H+ + NADPH -> NADP+ + (R)-Pantoate  (cytosol)

71. Pantothenate synthase, EC 6.3.2.1
   Beta-Alanine + ATP + (R)-Pantoate -> AMP + H+ + (R)-Pantothenate + Diphosphate  (cytosol)
   Genes: WP_012358118.1

72. Pantothenate kinase, EC 2.7.1.33
   ATP + (R)-Pantothenate -> D-4'-Phosphopantothenate + ADP + H+  (cytosol)
   Genes: WP_012358504.1

73. Phosphopantothenate-cysteine ligase, EC 6.3.2.5
   D-4'-Phosphopantothenate + CTP + L-Cysteine -> N-((R)-4-Phosphopantothenoyl)-L-cysteine + CMP + H+ + Diphosphate  (cytosol)
   Genes: WP_012358315.1

74. Phosphopantothenoylcysteine decarboxylase, EC 4.1.1.36
   N-((R)-4-Phosphopantothenoyl)-L-cysteine + H+ -> CO2 + Pantetheine 4'-phosphate  (cytosol)
   Genes: WP_012358315.1

75. Pantetheine-phosphate adenylyltransferase, EC 2.7.7.3
   ATP + H+ + Pantetheine 4'-phosphate -> Dephospho-CoA + Diphosphate  (cytosol)
   Genes: WP_012358461.1

76. Dephospho-CoA kinase, EC 2.7.1.24
   ATP + Dephospho-CoA -> ADP + CoA + H+  (cytosol)
   Genes: WP_081429517.1

77. NAD diphosphatase, EC 3.6.1.9
   H2O + NAD+ -> AMP + 2 H+ + NMN  (cytosol)
   Genes: WP_012357534.1

78. Nicotinamide-nucleotide adenylyltransferase, EC 2.7.7.18
   ATP + H+ + NMN -> NAD+ + Diphosphate  (cytosol)
   Genes: WP_012358138.1

79. NAD kinase, EC 2.7.1.23
   ATP + NAD+ -> ADP + H+ + NADP+  (cytosol)
   Genes: WP_012358340.1

80. NAD synthase (nh3), EC 6.3.1.5
   ATP + Deamino-NAD+ + Ammonium -> AMP + H+ + NAD+ + Diphosphate  (cytosol)
   Genes: WP_012358086.1

81. Thiamine kinase, EC 2.7.1.89
   ATP + Thiamin -> ADP + H+ + Thiamin monophosphate  (cytosol)

82. Thiamine-phosphate kinase, EC 2.7.4.16
   ATP + Thiamin monophosphate -> ADP + Thiamine diphosphate  (cytosol)

83. Thiamin pyrophosphatase, EC 3.6.1.15
   H2O + Thiamine diphosphate -> H+ + Phosphate + Thiamin monophosphate  (cytosol)
   Genes: WP_012357535.1

84. Oxygen Independent coproporphyrinogen-III oxidase, EC 1.3.99.22
   2 S-Adenosyl-L-methionine + Coproporphyrinogen III -> 2 CO2 + 2 5'-Deoxyadenosine + 2 L-Methionine + Protoporphyrinogen IX  (cytosol)
   Genes: WP_012357766.1 or WP_012358058.1

85. Protoporphyrinogen oxidase (aerobic), EC 1.3.3.4
   1.5 O2 + Protoporphyrinogen IX -> 3 H2O + Protoporphyrin  (cytosol)
   Genes: WP_012357223.1 or WP_012357320.1

86. Glutamate-1-semialdehyde aminotransferase, EC 5.4.3.8
   L-Glutamate 1-semialdehyde <-> 5-Amino-4-oxopentanoate  (cytosol)
   Genes: WP_012357323.1

87. Porphobilinogen synthase, EC 4.2.1.24
   2 5-Amino-4-oxopentanoate -> H+ + 2 H2O + Porphobilinogen  (cytosol)
   Genes: WP_012357175.1

88. Hydroxymethylbilane synthase, EC 4.3.1.8
   H2O + 4 Porphobilinogen -> Hydroxymethylbilane + 4 Ammonium  (cytosol)
   Genes: WP_012358108.1

89. Uroporphyrinogen-III synthase, EC 4.2.1.75
   Hydroxymethylbilane -> H2O + Uroporphyrinogen III  (cytosol)
   Genes: WP_012358107.1

90. Uroporphyrinogen decarboxylase (uroporphyrinogen III), EC 4.1.1.37
   4 H+ + Uroporphyrinogen III -> 4 CO2 + Coproporphyrinogen III  (cytosol)
   Genes: WP_041396809.1

91. Glutamyl-tRNA reductase, EC 1.2.1.70
   L-Glutamyl-tRNA(Glu) + H+ + NADPH -> L-Glutamate 1-semialdehyde + NADP+ + TRNA (Glu)  (cytosol)
   Genes: WP_041397055.1

92. Glutamyl-tRNA synthetase, EC 6.1.1.24
   ATP + L-Glutamate + TRNA (Glu) -> AMP + L-Glutamyl-tRNA(Glu) + Diphosphate  (cytosol)
   Genes: WP_012357857.1

Genes: WP_012357845.1, WP_012357367.1, WP_012358435.1, WP_012357358.1, WP_012357751.1, WP_012358456.1, WP_012357766.1, WP_012358058.1, WP_012357352.1, WP_012357434.1, WP_081429582.1, WP_012357626.1, WP_012358283.1, WP_012358190.1, WP_012358305.1, WP_012357281.1, WP_012358148.1, WP_012358238.1, WP_012357266.1, WP_012358429.1, WP_081429517.1, WP_012357543.1, WP_012358282.1, WP_012357312.1, WP_012358338.1, WP_081429524.1, WP_012357323.1, WP_012357769.1, WP_012357956.1, WP_041397055.1, WP_012357857.1, WP_012358281.1, WP_012358351.1, WP_012358468.1, WP_012358108.1, WP_012357503.1, WP_012357504.1, WP_012357179.1, WP_012357505.1, WP_012358498.1, WP_012358497.1, WP_012357668.1, WP_012357872.1, WP_012357873.1, WP_012358334.1, WP_012357534.1, WP_012358340.1, WP_012358086.1, WP_012358138.1, WP_012357752.1, WP_012357276.1, WP_012358196.1, WP_012358432.1, WP_012358118.1, WP_012358504.1, WP_012357175.1, WP_012358315.1, WP_012357223.1, WP_012357320.1, WP_012358461.1, WP_012357753.1, WP_012357351.1, WP_012357359.1, WP_012357535.1, WP_012357541.1, WP_012358107.1, WP_041396809.1